Organism: Mus musculus (translated from human by orthology)
Evidence: text mining, prediction, high-throughput screens or automatic expansion of pathway diagrams; not curated as such by hand

Text-mined or predicted regulation:
Transcription factors without a cited paper, each regulates transcription of [this gene product]: Ctcf, Egr1, Ets1, Prdm14, Tfap2c [PAZAR, DoRothEA confidence D]; Mbd2 [ReMap, DoRothEA confidence D]

Target: Lrrc10b
Identifier: G3XA50